Organism: Cucumis sativus L.
Source: MapMan bin assignment (PLAZA 5.0)

Genes assigned to this bin (2):
- CsaV3_5G035600
- CsaV3_7G016240

MapMan bin: Cell cycle organisation > cell cycle control > cyclin-dependent regulation > cyclin-dependent protein kinase complex > catalytic component CDKA
Identifier: 13.1.1.2.1
Parent bin: Cell cycle organisation > cell cycle control > cyclin-dependent regulation > cyclin-dependent protein kinase complex
